# Starch and sucrose metabolism - Gleimia hominis
KEGG pathway ghm00500
Organism: Gleimia hominis (Prokaryotes > Bacteria > Actinomycetota > Gleimia)
Genes are placed on KEGG's reference pathway by orthology. The organism may not use every step.
Class: Metabolism > Carbohydrate metabolism

Trehalose biosynthesis, D-glucose-1P => trehalose (module M00565, partly present):
1) D-Glucose 1-phosphate => ADP-glucose. ATP + D-Glucose 1-phosphate <=> Diphosphate + ADP-glucose (R00948, EC 2.7.7.27). Catalysed by glucose-1-phosphate adenylyltransferase: glgC (CJ187_002630).
2) ADP-glucose => Amylose. Reaction R02421. No gene is listed for this step.
3) Amylose <=> Starch (R02110, EC 2.4.1.18). Catalysed by 1,4-alpha-glucan branching enzyme: glgB (CJ187_001895).
4) Starch => Maltodextrin. Starch + n H2O <=> (n+1) Maltodextrin (R11261, EC 3.2.1.68). Catalysed by isoamylase: glgX (CJ187_001920), glgX (CJ187_003560).
5) Maltodextrin <=> 1-alpha-D-[(1->4)-alpha-D-Glucosyl](n-1)-alpha-D-glucopyranoside (R01824, EC 5.4.99.15). Catalysed by (1->4)-alpha-D-glucan 1-alpha-D-glucosylmutase: treY (CJ187_003565).
6) 1-alpha-D-[(1->4)-alpha-D-Glucosyl](n-1)-alpha-D-glucopyranoside => alpha,alpha-Trehalose. 1-alpha-D-[(1->4)-alpha-D-Glucosyl](n-1)-alpha-D-glucopyranoside + H2O <=> alpha,alpha-Trehalose + Maltodextrin (R11256, EC 3.2.1.141). Catalysed by maltooligosyltrehalose trehalohydrolase: treZ (CJ187_003570).

Glycogen degradation, glycogen => glucose-6P (module M00855, partly present):
1) Starch => D-Glucose 1-phosphate. Starch + Orthophosphate <=> Amylose + D-Glucose 1-phosphate (R02111, EC 2.4.1.1). Catalysed by glycogen phosphorylase: CJ187_008675; 4-alpha-glucanotransferase: malQ (CJ187_002070).
2) D-Glucose 1-phosphate <=> D-Glucose 6-phosphate (R08639, EC 5.4.2.2). Catalysed by phosphoglucomutase: pgm (CJ187_008465).

Further reactions:
D-Glucose 1-phosphate => UDP-glucose. UTP + D-Glucose 1-phosphate <=> Diphosphate + UDP-glucose (R00289, EC 2.7.7.9). Catalysed by UTP--glucose-1-phosphate uridylyltransferase: CJ187_006190.
D-Glucose => D-Glucose 6-phosphate. ATP + D-Glucose <=> ADP + D-Glucose 6-phosphate (R00299, EC 2.7.1.2). Catalysed by glucokinase: CJ187_002545.
D-Glucose 6-phosphate <=> D-Fructose 6-phosphate (R00771, EC 5.3.1.9). Catalysed by glucose-6-phosphate isomerase: pgi (CJ187_005300).
alpha,alpha-Trehalose => alpha,alpha'-Trehalose 6-phosphate. alpha,alpha-Trehalose + Protein N(pi)-phospho-L-histidine <=> alpha,alpha'-Trehalose 6-phosphate + Protein histidine (R02780, EC 2.7.1.201). Catalysed by sugar PTS system EIIA component: CJ187_002075.
D-Glucose 1-phosphate + ADP-glucose => alpha-Maltose 1-phosphate. ADP-glucose + D-Glucose 1-phosphate <=> ADP + alpha-Maltose 1-phosphate (R11530, EC 2.4.1.342). Catalysed by alpha-maltose-1-phosphate synthase: glgA (CJ187_002635).
alpha-Maltose 1-phosphate => Amylose. alpha-Maltose 1-phosphate + Amylose(n) <=> Orthophosphate + Amylose(n+2) (R09994, EC 2.4.99.16). Catalysed by starch synthase (maltosyl-transferring): CJ187_001910.
Cellobiose => D-Glucose. Cellobiose + H2O <=> 2 D-Glucose (R00306, EC 3.2.1.21). Catalysed by beta-glucosidase: CJ187_006075.
6-Phospho-beta-D-glucosyl-(1,4)-D-glucose => D-Glucose 6-phosphate + D-Glucose. 6-Phospho-beta-D-glucosyl-(1,4)-D-glucose + H2O <=> D-Glucose + D-Glucose 6-phosphate (R00839, EC 3.2.1.86). Catalysed by 6-phospho-beta-glucosidase: CJ187_001225.
Cellodextrin => Cellobiose + D-Glucose. Cellodextrin + (n-2) H2O <=> (n-2) D-Glucose + Cellobiose (R02887, EC 3.2.1.21). Catalysed by beta-glucosidase: CJ187_006075.
Maltose => D-Glucose. Maltose + H2O <=> 2 D-Glucose (R00028, EC 3.2.1.20). Catalysed by alpha-glucosidase: CJ187_003065.
Maltose => Maltose 6'-phosphate. Protein N(pi)-phospho-L-histidine + Maltose <=> Protein histidine + Maltose 6'-phosphate (R04111, EC 2.7.1.208). Catalysed by sugar PTS system EIIA component: CJ187_002075.
Maltose => D-Glucose + Amylose. Amylose + n D-Glucose <=> n Maltose (R05196, EC 2.4.1.25). Catalysed by 4-alpha-glucanotransferase: malQ.
Maltose => alpha-Maltose 1-phosphate. ATP + Maltose <=> ADP + alpha-Maltose 1-phosphate (R09945, EC 2.7.1.175). Catalysed by maltokinase: CJ187_001900.
Sucrose => D-Glucose + D-Fructose. Sucrose + H2O <=> D-Fructose + D-Glucose (R00801, EC 3.2.1.20, 3.2.1.26). Catalysed by alpha-glucosidase: CJ187_003065; beta-fructofuranosidase: CJ187_004745.
D-Fructose => D-Fructose 6-phosphate. ATP + D-Fructose <=> ADP + D-Fructose 6-phosphate (R00760, EC 2.7.1.4). Catalysed by fructokinase: CJ187_009340.
Sucrose 6-phosphate => D-Fructose + D-Glucose 6-phosphate. Sucrose 6-phosphate + H2O <=> D-Fructose + D-Glucose 6-phosphate (R03921, EC 3.2.1.26). Catalysed by beta-fructofuranosidase: CJ187_004745.
beta-D-Glucoside => D-Glucose. beta-D-Glucoside + H2O <=> D-Glucose + ROH (R03527, EC 3.2.1.21). Catalysed by beta-glucosidase: CJ187_006075.
